Organism: Chlorobaculum thiosulfatiphilum. Proteins placed by automatic annotation (unreviewed entries).

Member: phosphoenolpyruvate carboxykinase (GTP) (EC 4.1.1.32). Genes: pckG (FGF66_02115, A0A5C4SA43)
  oxaloacetate + GTP = phosphoenolpyruvate + GDP + CO2 [RHEA:10388]
Member: glucose-6-phosphate isomerase (EC 5.3.1.9). Genes: pgi (FGF66_00140, A0A5C4SAC1)
  alpha-D-glucose 6-phosphate = beta-D-fructose 6-phosphate [RHEA:11816]
Member: triose-phosphate isomerase (EC 5.3.1.1). Genes: tpiA (FGF66_10665, A0A5C4S212)
  D-glyceraldehyde 3-phosphate = dihydroxyacetone phosphate [RHEA:18585]

Pathway: gluconeogenesis (carbohydrate biosynthesis) in Chlorobaculum thiosulfatiphilum.
